Organism: Mesorhizobium plurifarium. Proteins placed by automatic annotation (unreviewed entries).

Sub-pathway: (S)-dihydroorotate from bicarbonate
Step 1 of 3: carbamoyl-phosphate synthase (glutamine-hydrolyzing) (EC 6.3.5.5); glutaminase (EC 3.5.1.2). Genes: carA (MPL3356_120137, A0A090F073)
  hydrogencarbonate + L-glutamine + 2 ATP + H2O = carbamoyl phosphate + L-glutamate + 2 ADP + phosphate + 2 H(+) [RHEA:18633]
  L-glutamine + H2O = L-glutamate + NH4(+) [RHEA:15889]
Step 1 of 3: carbamoyl-phosphate synthase (glutamine-hydrolyzing) (EC 6.3.5.5); carbamoyl-phosphate synthase (ammonia) (EC 6.3.4.16). Genes: carB (MPL3356_330002, A0A090DUK4)
  hydrogencarbonate + L-glutamine + 2 ATP + H2O = carbamoyl phosphate + L-glutamate + 2 ADP + phosphate + 2 H(+) [RHEA:18633]
  hydrogencarbonate + NH4(+) + 2 ATP = carbamoyl phosphate + 2 ADP + phosphate + 2 H(+) [RHEA:18029]
Step 2 of 3: aspartate carbamoyltransferase (EC 2.1.3.2). Genes: pyrB (MPL3356_160113, A0A090FBR3)
  carbamoyl phosphate + L-aspartate = N-carbamoyl-L-aspartate + phosphate + H(+) [RHEA:20013]

Sub-pathway: orotate from (S)-dihydroorotate (quinone route)
Step 1 of 1: dihydroorotate dehydrogenase (quinone) (EC 1.3.5.2). Genes: pyrD (MPL3356_180011, A0A090DHB8)
  (S)-dihydroorotate + a quinone = orotate + a quinol [RHEA:30187]

Sub-pathway: UMP from orotate
Step 1 of 2: orotate phosphoribosyltransferase (EC 2.4.2.10). Genes: pyrE (MPL3356_290092, A0A090DQX9)
  orotidine 5'-phosphate + diphosphate = orotate + 5-phospho-alpha-D-ribose 1-diphosphate [RHEA:10380]
Step 2 of 2: orotidine-5'-phosphate decarboxylase (EC 4.1.1.23). Genes: pyrF (MPL3356_70025, A0A090GE41)
  orotidine 5'-phosphate + H(+) = UMP + CO2 [RHEA:11596]

Pathway: UMP biosynthesis via de novo pathway (pyrimidine metabolism) in Mesorhizobium plurifarium.
